Organism: Leishmania mexicana MHOM/GT/2001/U1103. Proteins placed by automatic annotation (unreviewed entries).

Sub-pathway: succinate from succinyl-CoA (ligase route)
Step 1 of 1: succinate--CoA ligase (ADP-forming) (EC 6.2.1.5). Genes: LMXM_36_2950 (E9AT73), LMXM_25_2130 (E9AXU6), LMXM_25_2140 (E9AXU7)
  succinate + ATP + CoA = succinyl-CoA + ADP + phosphate [RHEA:17661]

Sub-pathway: fumarate from succinate (eukaryal route)
Step 1 of 1: succinate dehydrogenase (EC 1.3.5.1). Genes: LMXM_24_1630 (E9AX08)
  a quinone + succinate = fumarate + a quinol [RHEA:40523]

Pathway: tricarboxylic acid cycle (carbohydrate metabolism) in Leishmania mexicana MHOM/GT/2001/U1103.
